AGORA2 Pseudomonas monteilii USDA ARS USMARC 56711: Glycerophospholipid metabolism (part 1 of 2)
Organism: Pseudomonas monteilii USDA ARS USMARC 56711
181 reactions and 24 genes.
Reactions are grouped by the subsystem they have in other AGORA2 strains.

reaction | equation | compartment | EC | gene rule | PMID
AIHPDCOATA: 14-methyl-hexa-decanoyl-ACP[acyl-carrier-protein] transferase | 14-methyl-hexa-decanoyl-ACP + CoA <-> acyl carrier protein + fa12coa,Anteiso-C17:0 CoA Anteisoheptadecanoyl-CoA | cytoplasm | 2.3.1.180 | Pseudomonas_monteilii_USDA_ARS_USMARC_56711__.RAST.CDS.2982 or Pseudomonas_monteilii_USDA_ARS_USMARC_56711__.RAST.CDS.2010 | -
2MBCOATA: 2-methylbutanoyl-CoA[acyl-carrier-protein] transferase | 2-methylbutanoyl-CoA(4-) + acyl carrier protein <-> 2-methylbutanoyl-ACP,2-methylbutyryl-ACP + CoA | cytoplasm | 2.3.1.180 | Pseudomonas_monteilii_USDA_ARS_USMARC_56711__.RAST.CDS.2982 or Pseudomonas_monteilii_USDA_ARS_USMARC_56711__.RAST.CDS.2010 | -
AIPDCOATA: 12-methyl-tetra-decanoyl-ACP[acyl-carrier-protein] transferase | 12-methyl-tetra-decanoyl-ACP + CoA <-> acyl carrier protein + fa4coa,Anteiso-C15:0 CoA Anteisopentadecanoyl-CoA | cytoplasm | 2.3.1.180 | Pseudomonas_monteilii_USDA_ARS_USMARC_56711__.RAST.CDS.2982 or Pseudomonas_monteilii_USDA_ARS_USMARC_56711__.RAST.CDS.2010 | -
IBCOATA: 2-methylpropionyl-CoA[acyl-carrier-protein] transferase | acyl carrier protein + isobutyryl-CoA(4-) <-> 2-methylpropionyl-ACP,isobutyryl-ACP + CoA | cytoplasm | 2.3.1.180 | Pseudomonas_monteilii_USDA_ARS_USMARC_56711__.RAST.CDS.2010 or Pseudomonas_monteilii_USDA_ARS_USMARC_56711__.RAST.CDS.2982 | -
IHDCOATA: 14-methyl-pentadecanoyl-ACP[acyl-carrier-protein] transferase | 14-methyl-pentadecanoyl-ACP + CoA <-> acyl carrier protein + fa6coa,Iso-C16:0 CoA Isohexadecanoyl-CoA | cytoplasm | 2.3.1.180 | Pseudomonas_monteilii_USDA_ARS_USMARC_56711__.RAST.CDS.2982 or Pseudomonas_monteilii_USDA_ARS_USMARC_56711__.RAST.CDS.2010 | -
IHPDCOATA: 15-methyl-hexa-decanoyl-ACP[acyl-carrier-protein] transferase | 15-methyl-hexa-decanoyl-ACP + CoA <-> acyl carrier protein + fa11coa, Iso-C17:0 CoA Isoheptadecanoyl-CoA | cytoplasm | 2.3.1.180 | Pseudomonas_monteilii_USDA_ARS_USMARC_56711__.RAST.CDS.2010 or Pseudomonas_monteilii_USDA_ARS_USMARC_56711__.RAST.CDS.2982 | -
IPDCOATA: 13-methyl-tetra-decanoyl-ACP[acyl-carrier-protein] transferase | 13-methyl-tetra-decanoyl-ACP + CoA <-> acyl carrier protein + fa3coa,Iso-C15:0 CoA Isopentadecanoyl-CoA | cytoplasm | 2.3.1.180 | Pseudomonas_monteilii_USDA_ARS_USMARC_56711__.RAST.CDS.2010 or Pseudomonas_monteilii_USDA_ARS_USMARC_56711__.RAST.CDS.2982 | -
ITDCOATA: 12-methyl-tridecanoyl-ACP[acyl-carrier-protein] transferase | 12-methyl-tridecanoyl-ACP + CoA <-> acyl carrier protein + fa1coa,Iso-C14:0 CoA Isotetradecanoyl-CoA | cytoplasm | 2.3.1.180 | Pseudomonas_monteilii_USDA_ARS_USMARC_56711__.RAST.CDS.2010 or Pseudomonas_monteilii_USDA_ARS_USMARC_56711__.RAST.CDS.2982 | -
IVCOATA: 3-methylbutanoyl-CoA[acyl-carrier-protein] transferase | acyl carrier protein + Isovaleryl-CoA <-> 3-methylbutanoyl-ACP,isovaleryl-ACP + CoA | cytoplasm | 2.3.1.180 | Pseudomonas_monteilii_USDA_ARS_USMARC_56711__.RAST.CDS.2982 or Pseudomonas_monteilii_USDA_ARS_USMARC_56711__.RAST.CDS.2010 | -
PMTCOATA: hexadecanoyl-ACP[acyl-carrier-protein] transferase | CoA + Palmitoyl-ACP (n-C16:0ACP) <-> acyl carrier protein + Palmitoyl-CoA (n-C16:0CoA) | cytoplasm | 2.3.1.180 | Pseudomonas_monteilii_USDA_ARS_USMARC_56711__.RAST.CDS.2982 or Pseudomonas_monteilii_USDA_ARS_USMARC_56711__.RAST.CDS.2010 | -
STCOATA: stearyl-ACP[acyl-carrier-protein] transferase | CoA + Octadecanoyl-ACP (n-C18:0ACP) <-> acyl carrier protein + Stearoyl-CoA (n-C18:0CoA) | cytoplasm | 2.3.1.180 | Pseudomonas_monteilii_USDA_ARS_USMARC_56711__.RAST.CDS.2982 or Pseudomonas_monteilii_USDA_ARS_USMARC_56711__.RAST.CDS.2010 | -
TDCOATA: tetradecanoyl-ACP[acyl-carrier-protein] transferase | CoA + Myristoyl-ACP (n-C14:0ACP) <-> acyl carrier protein + Tetradecanoyl-CoA (n-C14:0CoA) | cytoplasm | 2.3.1.180 | Pseudomonas_monteilii_USDA_ARS_USMARC_56711__.RAST.CDS.2010 or Pseudomonas_monteilii_USDA_ARS_USMARC_56711__.RAST.CDS.2982 | -
ACOAAGPAT140: myristoyl-1-acylglycerol-3-phosphate O-acyltransferase | 1-tetradecanoyl-sn-glycerol 3-phosphate + Tetradecanoyl-CoA (n-C14:0CoA) -> CoA + 1,2-ditetradecanoyl-sn-glycerol 3-phosphate | cytoplasm | 2.3.1.51 | Pseudomonas_monteilii_USDA_ARS_USMARC_56711__.RAST.CDS.3022 or Pseudomonas_monteilii_USDA_ARS_USMARC_56711__.RAST.CDS.4133 or Pseudomonas_monteilii_USDA_ARS_USMARC_56711__.RAST.CDS.867 | -
DASYN140: CDP-diacylglycerol synthetase (n-C14:0) | CTP + H+ + 1,2-ditetradecanoyl-sn-glycerol 3-phosphate -> CDP-1,2-ditetradecanoylglycerol + Diphosphate | cytoplasm | 2.7.7.41 | Pseudomonas_monteilii_USDA_ARS_USMARC_56711__.RAST.CDS.1010 | -
PGSA140: Phosphatidylglycerol synthase (n-C14:0) | CDP-1,2-ditetradecanoylglycerol + Glycerol 3-phosphate -> CMP + H+ + Phosphatidylglycerophosphate (ditetradecanoyl, n-C14:0) | cytoplasm | 2.7.8.5 | Pseudomonas_monteilii_USDA_ARS_USMARC_56711__.RAST.CDS.1586 | -
PGPP140: phosphatidylglycerol phosphate phosphatase (n-C14:0) | H2O + Phosphatidylglycerophosphate (ditetradecanoyl, n-C14:0) -> Phosphatidylglycerol (ditetradecanoyl, n-C14:0) + phosphate | cytoplasm | 3.1.3.27 | Pseudomonas_monteilii_USDA_ARS_USMARC_56711__.RAST.CDS.452 | -
CLPNS140: myristoyl-cardiolipin synthase | 2 Phosphatidylglycerol (ditetradecanoyl, n-C14:0) <-> cardiolipin (tetratetradecanoyl, n-C14:0) + Glycerol | cytoplasm | 2.7.8.- | Pseudomonas_monteilii_USDA_ARS_USMARC_56711__.RAST.CDS.2100 or Pseudomonas_monteilii_USDA_ARS_USMARC_56711__.RAST.CDS.84 or Pseudomonas_monteilii_USDA_ARS_USMARC_56711__.RAST.CDS.10 or Pseudomonas_monteilii_USDA_ARS_USMARC_56711__.RAST.CDS.870 | -
CLPNS160: palmitoyl-cardiolipin synthase | 2 Phosphatidylglycerol (dihexadecanoyl, n-C16:0) <-> cardiolipin (tetrahexadecanoyl, n-C16:0) + Glycerol | cytoplasm | 2.7.8.- | Pseudomonas_monteilii_USDA_ARS_USMARC_56711__.RAST.CDS.870 or Pseudomonas_monteilii_USDA_ARS_USMARC_56711__.RAST.CDS.84 or Pseudomonas_monteilii_USDA_ARS_USMARC_56711__.RAST.CDS.2100 or Pseudomonas_monteilii_USDA_ARS_USMARC_56711__.RAST.CDS.10 | -
CLPNS180: stearoyl-cardiolipin synthase | 2 Phosphatidylglycerol (dioctadecanoyl, n-C18:0) <-> cardiolipin (tetraoctadecanoyl, n-C18:0) + Glycerol | cytoplasm | 2.7.8.- | Pseudomonas_monteilii_USDA_ARS_USMARC_56711__.RAST.CDS.870 or Pseudomonas_monteilii_USDA_ARS_USMARC_56711__.RAST.CDS.10 or Pseudomonas_monteilii_USDA_ARS_USMARC_56711__.RAST.CDS.2100 or Pseudomonas_monteilii_USDA_ARS_USMARC_56711__.RAST.CDS.84 | -
CLPNSAI15: anteisopentadecanoyl-cardiolipin synthase | 2 Phosphatidylglycerol (12-methyl-tetradecanoyl, anteiso-C15) <-> cardiolipin (12-methyl-tetradecanoyl, anteiso-C15) + Glycerol | cytoplasm | 2.7.8.- | Pseudomonas_monteilii_USDA_ARS_USMARC_56711__.RAST.CDS.10 or Pseudomonas_monteilii_USDA_ARS_USMARC_56711__.RAST.CDS.84 or Pseudomonas_monteilii_USDA_ARS_USMARC_56711__.RAST.CDS.2100 or Pseudomonas_monteilii_USDA_ARS_USMARC_56711__.RAST.CDS.870 | -
CLPNSAI17: anteisoheptadecanoyl-cardiolipin synthase | 2 Phosphatidylglycerol (14-methyl-hexadecanoyl, anteiso-C17) <-> cardiolipin (14-methyl-hexadecanoyl, anteiso-C17) + Glycerol | cytoplasm | 2.7.8.- | Pseudomonas_monteilii_USDA_ARS_USMARC_56711__.RAST.CDS.870 or Pseudomonas_monteilii_USDA_ARS_USMARC_56711__.RAST.CDS.10 or Pseudomonas_monteilii_USDA_ARS_USMARC_56711__.RAST.CDS.84 or Pseudomonas_monteilii_USDA_ARS_USMARC_56711__.RAST.CDS.2100 | -
CLPNSI14: isotetradecanoyl-cardiolipin synthase | 2 Phosphatidylglycerol (12-methyltridecanoyl, iso-C14) <-> cardiolipin (12-methyl-tridecanoyl, iso-C14) + Glycerol | cytoplasm | 2.7.8.- | Pseudomonas_monteilii_USDA_ARS_USMARC_56711__.RAST.CDS.870 or Pseudomonas_monteilii_USDA_ARS_USMARC_56711__.RAST.CDS.10 or Pseudomonas_monteilii_USDA_ARS_USMARC_56711__.RAST.CDS.84 or Pseudomonas_monteilii_USDA_ARS_USMARC_56711__.RAST.CDS.2100 | -
CLPNSI15: isopentadecanoyl-cardiolipin synthase | 2 Phosphatidylglycerol (13-methyltetradecanoyl, iso-C15) <-> cardiolipin (13-methyl-tetradecanoyl, iso-C15) + Glycerol | cytoplasm | 2.7.8.- | Pseudomonas_monteilii_USDA_ARS_USMARC_56711__.RAST.CDS.870 or Pseudomonas_monteilii_USDA_ARS_USMARC_56711__.RAST.CDS.2100 or Pseudomonas_monteilii_USDA_ARS_USMARC_56711__.RAST.CDS.84 or Pseudomonas_monteilii_USDA_ARS_USMARC_56711__.RAST.CDS.10 | -
CLPNSI16: isohexadecanoyl-cardiolipin synthase | 2 Phosphatidylglycerol (14-methylpentadecanoyl, iso-C16) <-> cardiolipin (14-methyl-pentadecanoyl, iso-C16) + Glycerol | cytoplasm | 2.7.8.- | Pseudomonas_monteilii_USDA_ARS_USMARC_56711__.RAST.CDS.870 or Pseudomonas_monteilii_USDA_ARS_USMARC_56711__.RAST.CDS.84 or Pseudomonas_monteilii_USDA_ARS_USMARC_56711__.RAST.CDS.2100 or Pseudomonas_monteilii_USDA_ARS_USMARC_56711__.RAST.CDS.10 | -
CLPNSI17: isoheptadecanoyl-cardiolipin synthase | 2 Phosphatidylglycerol (15-methyl-hexadecanoyl, iso-C17) <-> cardiolipin (15-methyl-hexadecanoyl, iso-C17) + Glycerol | cytoplasm | 2.7.8.- | Pseudomonas_monteilii_USDA_ARS_USMARC_56711__.RAST.CDS.84 or Pseudomonas_monteilii_USDA_ARS_USMARC_56711__.RAST.CDS.2100 or Pseudomonas_monteilii_USDA_ARS_USMARC_56711__.RAST.CDS.10 or Pseudomonas_monteilii_USDA_ARS_USMARC_56711__.RAST.CDS.870 | -
GLYK: Glycerol Kinase | ATP + Glycerol -> ADP + Glycerol 3-phosphate + H+ | cytoplasm | 2.7.1.30 | Pseudomonas_monteilii_USDA_ARS_USMARC_56711__.RAST.CDS.3286 | -
G3PAT120: glycerol-3-phosphate acyltransferase (C12:0) | Dodecanoyl-ACP (n-C12:0ACP) + Glycerol 3-phosphate -> 1-acyl-sn-glycerol 3-phosphate(2-) + acyl carrier protein | cytoplasm | 2.3.1.15 | Pseudomonas_monteilii_USDA_ARS_USMARC_56711__.RAST.CDS.989 or (Pseudomonas_monteilii_USDA_ARS_USMARC_56711__.RAST.CDS.2983 and Pseudomonas_monteilii_USDA_ARS_USMARC_56711__.RAST.CDS.335) | -
AGPAT120: 1-tetradecanoyl-sn-glycerol 3-phosphate O-acyltransferase (n-C12:0) | 1-acyl-sn-glycerol 3-phosphate(2-) + Dodecanoyl-ACP (n-C12:0ACP) -> acyl carrier protein + 1,2-didodecanoyl-sn-glycerol 3-phosphate | cytoplasm | 2.3.1.51 | Pseudomonas_monteilii_USDA_ARS_USMARC_56711__.RAST.CDS.3022 or Pseudomonas_monteilii_USDA_ARS_USMARC_56711__.RAST.CDS.867 or Pseudomonas_monteilii_USDA_ARS_USMARC_56711__.RAST.CDS.4133 | -
DASYN120: CDP-diacylglycerol synthetase (n-C12:0) | CTP + H+ + 1,2-didodecanoyl-sn-glycerol 3-phosphate -> CDP-1,2-didodecanoylglycerol + Diphosphate | cytoplasm | 2.7.7.41 | Pseudomonas_monteilii_USDA_ARS_USMARC_56711__.RAST.CDS.1010 | -
PGSA120: Phosphatidylglycerol synthase (n-C12:0) | CDP-1,2-didodecanoylglycerol + Glycerol 3-phosphate -> CMP + H+ + Phosphatidylglycerophosphate (didodecanoyl, n-C12:0) | cytoplasm | 2.7.8.5 | Pseudomonas_monteilii_USDA_ARS_USMARC_56711__.RAST.CDS.1586 | -
PGPP120: phosphatidylglycerol phosphate phosphatase (n-C14:0) | H2O + Phosphatidylglycerophosphate (didodecanoyl, n-C12:0) -> Phosphatidylglycerol (didodecanoyl, n-C12:0) + phosphate | cytoplasm | 3.1.3.27 | Pseudomonas_monteilii_USDA_ARS_USMARC_56711__.RAST.CDS.452 | -
PSSA120: Phosphatidylserine syntase (n-C12:0) | CDP-1,2-didodecanoylglycerol + L-serine -> CMP + H+ + phosphatidylserine (didodecanoyl, n-C12:0) | cytoplasm | 2.7.8.8 | Pseudomonas_monteilii_USDA_ARS_USMARC_56711__.RAST.CDS.640 | -
PSD120: Phosphatidylserine decarboxylase (n-C12:0) | H+ + phosphatidylserine (didodecanoyl, n-C12:0) -> CO2 + phosphatidylethanolamine (didodecanoyl, n-C12:0) | cytoplasm | 4.1.1.65 | Pseudomonas_monteilii_USDA_ARS_USMARC_56711__.RAST.CDS.3707 | -
LPLIPAL1A120: Lysophospholipase L1 (2-acylglycerophosphotidate, n-C12:0) | 1-acyl-sn-glycerol 3-phosphate(2-) + H2O -> laurate + Glycerol 3-phosphate + H+ | cytoplasm | 3.1.1.5 | Pseudomonas_monteilii_USDA_ARS_USMARC_56711__.RAST.CDS.3938 | -
G3PAT140: glycerol-3-phosphate acyltransferase (C14:0) | Glycerol 3-phosphate + Myristoyl-ACP (n-C14:0ACP) -> 1-tetradecanoyl-sn-glycerol 3-phosphate + acyl carrier protein | cytoplasm | 2.3.1.15 | Pseudomonas_monteilii_USDA_ARS_USMARC_56711__.RAST.CDS.989 or (Pseudomonas_monteilii_USDA_ARS_USMARC_56711__.RAST.CDS.335 and Pseudomonas_monteilii_USDA_ARS_USMARC_56711__.RAST.CDS.2983) | -
AGPAT140: 1-tetradecanoyl-sn-glycerol 3-phosphate O-acyltransferase (n-C14:0) | 1-tetradecanoyl-sn-glycerol 3-phosphate + Myristoyl-ACP (n-C14:0ACP) -> acyl carrier protein + 1,2-ditetradecanoyl-sn-glycerol 3-phosphate | cytoplasm | 2.3.1.51 | Pseudomonas_monteilii_USDA_ARS_USMARC_56711__.RAST.CDS.4133 or Pseudomonas_monteilii_USDA_ARS_USMARC_56711__.RAST.CDS.867 or Pseudomonas_monteilii_USDA_ARS_USMARC_56711__.RAST.CDS.3022 | -
LPLIPAL1A140: Lysophospholipase L1 (2-acylglycerophosphotidate, n-C14:0) | 1-tetradecanoyl-sn-glycerol 3-phosphate + H2O -> Glycerol 3-phosphate + H+ + tetradecanoate (n-C14:0) | cytoplasm | 3.1.1.5 | Pseudomonas_monteilii_USDA_ARS_USMARC_56711__.RAST.CDS.3938 | -
G3PAT141: glycerol-3-phosphate acyltransferase (C14:1) | Glycerol 3-phosphate + cis-tetradec-7-enoyl-[acyl-carrier protein] (n-C14:1) -> 1-tetradec-7-enoyl-sn-glycerol 3-phosphate + acyl carrier protein | cytoplasm | 2.3.1.15 | Pseudomonas_monteilii_USDA_ARS_USMARC_56711__.RAST.CDS.989 or (Pseudomonas_monteilii_USDA_ARS_USMARC_56711__.RAST.CDS.335 and Pseudomonas_monteilii_USDA_ARS_USMARC_56711__.RAST.CDS.2983) | -
AGPAT141: 1-tetradec-7-enoyl-sn-glycerol 3-phosphate O-acyltransferase (n-C14:1) | 1-tetradec-7-enoyl-sn-glycerol 3-phosphate + cis-tetradec-7-enoyl-[acyl-carrier protein] (n-C14:1) -> acyl carrier protein + 1,2-ditetradec-7-enoyl-sn-glycerol 3-phosphate | cytoplasm | 2.3.1.51 | Pseudomonas_monteilii_USDA_ARS_USMARC_56711__.RAST.CDS.867 or Pseudomonas_monteilii_USDA_ARS_USMARC_56711__.RAST.CDS.4133 or Pseudomonas_monteilii_USDA_ARS_USMARC_56711__.RAST.CDS.3022 | -
DASYN141: CDP-diacylglycerol synthetase (n-C14:1) | CTP + H+ + 1,2-ditetradec-7-enoyl-sn-glycerol 3-phosphate -> CDP-1,2-ditetradec-7-enoylglycerol + Diphosphate | cytoplasm | 2.7.7.41 | Pseudomonas_monteilii_USDA_ARS_USMARC_56711__.RAST.CDS.1010 | -
PGSA141: Phosphatidylglycerol synthase (n-C14:1) | CDP-1,2-ditetradec-7-enoylglycerol + Glycerol 3-phosphate -> CMP + H+ + Phosphatidylglycerophosphate (ditetradec-7-enoyl, n-C14:1) | cytoplasm | 2.7.8.5 | Pseudomonas_monteilii_USDA_ARS_USMARC_56711__.RAST.CDS.1586 | -
PGPP141: phosphatidylglycerol phosphate phosphatase (n-C14:1) | H2O + Phosphatidylglycerophosphate (ditetradec-7-enoyl, n-C14:1) -> Phosphatidylglycerol (ditetradec-7-enoyl, n-C14:1) + phosphate | cytoplasm | 3.1.3.27 | Pseudomonas_monteilii_USDA_ARS_USMARC_56711__.RAST.CDS.452 | -
PSSA141: Phosphatidylserine syntase (n-C14:1) | CDP-1,2-ditetradec-7-enoylglycerol + L-serine -> CMP + H+ + phosphatidylserine (ditetradec-7-enoyl, n-C14:1) | cytoplasm | 2.7.8.8 | Pseudomonas_monteilii_USDA_ARS_USMARC_56711__.RAST.CDS.640 | -
PSD141: Phosphatidylserine decarboxylase (n-C14:1) | H+ + phosphatidylserine (ditetradec-7-enoyl, n-C14:1) -> CO2 + phosphatidylethanolamine (ditetradec-7-enoyl, n-C14:1) | cytoplasm | 4.1.1.65 | Pseudomonas_monteilii_USDA_ARS_USMARC_56711__.RAST.CDS.3707 | -
LPLIPAL1A141: Lysophospholipase L1 (2-acylglycerophosphotidate, n-C14:1) | 1-tetradec-7-enoyl-sn-glycerol 3-phosphate + H2O -> Glycerol 3-phosphate + H+ + tetradecenoate (n-C14:1) | cytoplasm | 3.1.1.5 | Pseudomonas_monteilii_USDA_ARS_USMARC_56711__.RAST.CDS.3938 | -
G3PAT160: glycerol-3-phosphate acyltransferase (C16:0) | Glycerol 3-phosphate + Palmitoyl-ACP (n-C16:0ACP) -> 1-hexadecanoyl-sn-glycerol 3-phosphate + acyl carrier protein | cytoplasm | 2.3.1.15 | Pseudomonas_monteilii_USDA_ARS_USMARC_56711__.RAST.CDS.989 or (Pseudomonas_monteilii_USDA_ARS_USMARC_56711__.RAST.CDS.335 and Pseudomonas_monteilii_USDA_ARS_USMARC_56711__.RAST.CDS.2983) | -
ACOAAGPAT160: palmitoyl-1-acylglycerol-3-phosphate O-acyltransferase | 1-hexadecanoyl-sn-glycerol 3-phosphate + Palmitoyl-CoA (n-C16:0CoA) -> CoA + 1,2-dihexadecanoyl-sn-glycerol 3-phosphate | cytoplasm | 2.3.1.51 | Pseudomonas_monteilii_USDA_ARS_USMARC_56711__.RAST.CDS.3022 or Pseudomonas_monteilii_USDA_ARS_USMARC_56711__.RAST.CDS.4133 or Pseudomonas_monteilii_USDA_ARS_USMARC_56711__.RAST.CDS.867 | -
DASYN160: CDP-diacylglycerol synthetase (n-C16:0) | CTP + H+ + 1,2-dihexadecanoyl-sn-glycerol 3-phosphate -> CDP-1,2-dihexadecanoylglycerol + Diphosphate | cytoplasm | 2.7.7.41 | Pseudomonas_monteilii_USDA_ARS_USMARC_56711__.RAST.CDS.1010 | -
PGSA160: Phosphatidylglycerol synthase (n-C16:0) | CDP-1,2-dihexadecanoylglycerol + Glycerol 3-phosphate -> CMP + H+ + Phosphatidylglycerophosphate (dihexadecanoyl, n-C16:0) | cytoplasm | 2.7.8.5 | Pseudomonas_monteilii_USDA_ARS_USMARC_56711__.RAST.CDS.1586 | -
PGPP160: phosphatidylglycerol phosphate phosphatase (n-C16:0) | H2O + Phosphatidylglycerophosphate (dihexadecanoyl, n-C16:0) -> Phosphatidylglycerol (dihexadecanoyl, n-C16:0) + phosphate | cytoplasm | 3.1.3.27 | Pseudomonas_monteilii_USDA_ARS_USMARC_56711__.RAST.CDS.452 | -
PSSA160: Phosphatidylserine syntase (n-C16:0) | CDP-1,2-dihexadecanoylglycerol + L-serine -> CMP + H+ + phosphatidylserine (dihexadecanoyl, n-C16:0) | cytoplasm | 2.7.8.8 | Pseudomonas_monteilii_USDA_ARS_USMARC_56711__.RAST.CDS.640 | -
PSD160: Phosphatidylserine decarboxylase (n-C16:0) | H+ + phosphatidylserine (dihexadecanoyl, n-C16:0) -> CO2 + phosphatidylethanolamine (dihexadecanoyl, n-C16:0) | cytoplasm | 4.1.1.65 | Pseudomonas_monteilii_USDA_ARS_USMARC_56711__.RAST.CDS.3707 | -
AGPAT160: 1-hexadecanoyl-sn-glycerol 3-phosphate O-acyltransferase (n-C16:0) | 1-hexadecanoyl-sn-glycerol 3-phosphate + Palmitoyl-ACP (n-C16:0ACP) -> acyl carrier protein + 1,2-dihexadecanoyl-sn-glycerol 3-phosphate | cytoplasm | 2.3.1.51 | Pseudomonas_monteilii_USDA_ARS_USMARC_56711__.RAST.CDS.3022 or Pseudomonas_monteilii_USDA_ARS_USMARC_56711__.RAST.CDS.867 or Pseudomonas_monteilii_USDA_ARS_USMARC_56711__.RAST.CDS.4133 | -
LPLIPAL1A160: Lysophospholipase L1 (2-acylglycerophosphotidate, n-C16:0) | 1-hexadecanoyl-sn-glycerol 3-phosphate + H2O -> Glycerol 3-phosphate + H+ + Hexadecanoate (n-C16:0) | cytoplasm | 3.1.1.5 | Pseudomonas_monteilii_USDA_ARS_USMARC_56711__.RAST.CDS.3938 | -
G3PAT161: glycerol-3-phosphate acyltransferase (C16:1) | Glycerol 3-phosphate + cis-hexadec-9-enoyl-[acyl-carrier protein] (n-C16:1) -> 1-hexadec-9-enoyl-sn-glycerol 3-phosphate + acyl carrier protein | cytoplasm | 2.3.1.15 | Pseudomonas_monteilii_USDA_ARS_USMARC_56711__.RAST.CDS.989 or (Pseudomonas_monteilii_USDA_ARS_USMARC_56711__.RAST.CDS.335 and Pseudomonas_monteilii_USDA_ARS_USMARC_56711__.RAST.CDS.2983) | -
AGPAT161: 1-hexadec-7-enoyl-sn-glycerol 3-phosphate O-acyltransferase (n-C16:1) | 1-hexadec-9-enoyl-sn-glycerol 3-phosphate + cis-hexadec-9-enoyl-[acyl-carrier protein] (n-C16:1) -> acyl carrier protein + 1,2-dihexadec-9-enoyl-sn-glycerol 3-phosphate | cytoplasm | 2.3.1.51 | Pseudomonas_monteilii_USDA_ARS_USMARC_56711__.RAST.CDS.3022 or Pseudomonas_monteilii_USDA_ARS_USMARC_56711__.RAST.CDS.867 or Pseudomonas_monteilii_USDA_ARS_USMARC_56711__.RAST.CDS.4133 | -
DASYN161: CDP-diacylglycerol synthetase (n-C16:1) | CTP + H+ + 1,2-dihexadec-9-enoyl-sn-glycerol 3-phosphate -> CDP-1,2-dihexadec-9-enoylglycerol + Diphosphate | cytoplasm | 2.7.7.41 | Pseudomonas_monteilii_USDA_ARS_USMARC_56711__.RAST.CDS.1010 | -
PGSA161: Phosphatidylglycerol synthase (n-C16:1) | CDP-1,2-dihexadec-9-enoylglycerol + Glycerol 3-phosphate -> CMP + H+ + Phosphatidylglycerophosphate (dihexadec-9-enoyl, n-C16:1) | cytoplasm | 2.7.8.5 | Pseudomonas_monteilii_USDA_ARS_USMARC_56711__.RAST.CDS.1586 | -
PGPP161: phosphatidylglycerol phosphate phosphatase (n-C16:1) | H2O + Phosphatidylglycerophosphate (dihexadec-9-enoyl, n-C16:1) -> Phosphatidylglycerol (dihexadec-9-enoyl, n-C16:1) + phosphate | cytoplasm | 3.1.3.27 | Pseudomonas_monteilii_USDA_ARS_USMARC_56711__.RAST.CDS.452 | -
PSSA161: Phosphatidylserine syntase (n-C16:1) | CDP-1,2-dihexadec-9-enoylglycerol + L-serine -> CMP + H+ + phosphatidylserine (dihexadec-9-enoyl, n-C16:1) | cytoplasm | 2.7.8.8 | Pseudomonas_monteilii_USDA_ARS_USMARC_56711__.RAST.CDS.640 | -
PSD161: Phosphatidylserine decarboxylase (n-C16:1) | H+ + phosphatidylserine (dihexadec-9-enoyl, n-C16:1) -> CO2 + phosphatidylethanolamine (dihexadec-9enoyl, n-C16:1) | cytoplasm | 4.1.1.65 | Pseudomonas_monteilii_USDA_ARS_USMARC_56711__.RAST.CDS.3707 | -
LPLIPAL1A161: Lysophospholipase L1 (2-acylglycerophosphotidate, n-C16:1) | 1-hexadec-9-enoyl-sn-glycerol 3-phosphate + H2O -> Glycerol 3-phosphate + H+ + Hexadecenoate (n-C16:1) | cytoplasm | 3.1.1.5 | Pseudomonas_monteilii_USDA_ARS_USMARC_56711__.RAST.CDS.3938 | -
G3PAT180: glycerol-3-phosphate acyltransferase (C18:0) | Glycerol 3-phosphate + Octadecanoyl-ACP (n-C18:0ACP) -> 1-octadecanoyl-sn-glycerol 3-phosphate + acyl carrier protein | cytoplasm | 2.3.1.15 | Pseudomonas_monteilii_USDA_ARS_USMARC_56711__.RAST.CDS.989 or (Pseudomonas_monteilii_USDA_ARS_USMARC_56711__.RAST.CDS.335 and Pseudomonas_monteilii_USDA_ARS_USMARC_56711__.RAST.CDS.2983) | -
ACOAAGPAT180: stearoyl-1-acylglycerol-3-phosphate O-acyltransferase | 1-octadecanoyl-sn-glycerol 3-phosphate + Stearoyl-CoA (n-C18:0CoA) -> CoA + 1,2-dioctadecanoyl-sn-glycerol 3-phosphate | cytoplasm | 2.3.1.51 | Pseudomonas_monteilii_USDA_ARS_USMARC_56711__.RAST.CDS.3022 or Pseudomonas_monteilii_USDA_ARS_USMARC_56711__.RAST.CDS.4133 or Pseudomonas_monteilii_USDA_ARS_USMARC_56711__.RAST.CDS.867 | -
DASYN180: CDP-diacylglycerol synthetase (n-C18:0) | CTP + H+ + 1,2-dioctadecanoyl-sn-glycerol 3-phosphate -> CDP-1,2-dioctadecanoylglycerol + Diphosphate | cytoplasm | 2.7.7.41 | Pseudomonas_monteilii_USDA_ARS_USMARC_56711__.RAST.CDS.1010 | -
PGSA180: Phosphatidylglycerol synthase (n-C18:0) | CDP-1,2-dioctadecanoylglycerol + Glycerol 3-phosphate -> CMP + H+ + Phosphatidylglycerophosphate (dioctadecanoyl, n-C18:0) | cytoplasm | 2.7.8.5 | Pseudomonas_monteilii_USDA_ARS_USMARC_56711__.RAST.CDS.1586 | -
PGPP180: phosphatidylglycerol phosphate phosphatase (n-C18:0) | H2O + Phosphatidylglycerophosphate (dioctadecanoyl, n-C18:0) -> Phosphatidylglycerol (dioctadecanoyl, n-C18:0) + phosphate | cytoplasm | 3.1.3.27 | Pseudomonas_monteilii_USDA_ARS_USMARC_56711__.RAST.CDS.452 | -
PSSA180: Phosphatidylserine syntase (n-C18:0) | CDP-1,2-dioctadecanoylglycerol + L-serine -> CMP + H+ + phosphatidylserine (dioctadecanoyl, n-C18:0) | cytoplasm | 2.7.8.8 | Pseudomonas_monteilii_USDA_ARS_USMARC_56711__.RAST.CDS.640 | -
PSD180: Phosphatidylserine decarboxylase (n-C18:0) | H+ + phosphatidylserine (dioctadecanoyl, n-C18:0) -> CO2 + phosphatidylethanolamine (dioctadecanoyl, n-C18:0) | cytoplasm | 4.1.1.65 | Pseudomonas_monteilii_USDA_ARS_USMARC_56711__.RAST.CDS.3707 | -
AGPAT180: 1-octadecanoyl-sn-glycerol 3-phosphate O-acyltransferase (n-C18:0) | 1-octadecanoyl-sn-glycerol 3-phosphate + Octadecanoyl-ACP (n-C18:0ACP) -> acyl carrier protein + 1,2-dioctadecanoyl-sn-glycerol 3-phosphate | cytoplasm | 2.3.1.51 | Pseudomonas_monteilii_USDA_ARS_USMARC_56711__.RAST.CDS.3022 or Pseudomonas_monteilii_USDA_ARS_USMARC_56711__.RAST.CDS.4133 or Pseudomonas_monteilii_USDA_ARS_USMARC_56711__.RAST.CDS.867 | -
LPLIPAL1A180: Lysophospholipase L1 (2-acylglycerophosphotidate, n-C18:0) | 1-octadecanoyl-sn-glycerol 3-phosphate + H2O -> Glycerol 3-phosphate + H+ + octadecanoate (n-C18:0) | cytoplasm | 3.1.1.5 | Pseudomonas_monteilii_USDA_ARS_USMARC_56711__.RAST.CDS.3938 | -
G3PAT181: glycerol-3-phosphate acyltransferase (C18:1) | Glycerol 3-phosphate + cis-octadec-11-enoyl-[acyl-carrier protein] (n-C18:1) -> 1-octadec-11-enoyl-sn-glycerol 3-phosphate + acyl carrier protein | cytoplasm | 2.3.1.15 | Pseudomonas_monteilii_USDA_ARS_USMARC_56711__.RAST.CDS.989 or (Pseudomonas_monteilii_USDA_ARS_USMARC_56711__.RAST.CDS.2983 and Pseudomonas_monteilii_USDA_ARS_USMARC_56711__.RAST.CDS.335) | -
AGPAT181: 1-octadec-7-enoyl-sn-glycerol 3-phosphate O-acyltransferase (n-C18:1) | 1-octadec-11-enoyl-sn-glycerol 3-phosphate + cis-octadec-11-enoyl-[acyl-carrier protein] (n-C18:1) -> acyl carrier protein + 1,2-dioctadec-11-enoyl-sn-glycerol 3-phosphate | cytoplasm | 2.3.1.51 | Pseudomonas_monteilii_USDA_ARS_USMARC_56711__.RAST.CDS.4133 or Pseudomonas_monteilii_USDA_ARS_USMARC_56711__.RAST.CDS.867 or Pseudomonas_monteilii_USDA_ARS_USMARC_56711__.RAST.CDS.3022 | -
DASYN181: CDP-diacylglycerol synthetase (n-C18:1) | CTP + H+ + 1,2-dioctadec-11-enoyl-sn-glycerol 3-phosphate -> CDP-1,2-dioctadec-11-enoylglycerol + Diphosphate | cytoplasm | 2.7.7.41 | Pseudomonas_monteilii_USDA_ARS_USMARC_56711__.RAST.CDS.1010 | -
PGSA181: Phosphatidylglycerol synthase (n-C18:1) | CDP-1,2-dioctadec-11-enoylglycerol + Glycerol 3-phosphate -> CMP + H+ + Phosphatidylglycerophosphate (dioctadec-11-enoyl, n-C18:1) | cytoplasm | 2.7.8.5 | Pseudomonas_monteilii_USDA_ARS_USMARC_56711__.RAST.CDS.1586 | -
PGPP181: phosphatidylglycerol phosphate phosphatase (n-C18:1) | H2O + Phosphatidylglycerophosphate (dioctadec-11-enoyl, n-C18:1) -> Phosphatidylglycerol (dioctadec-11-enoyl, n-C18:1) + phosphate | cytoplasm | 3.1.3.27 | Pseudomonas_monteilii_USDA_ARS_USMARC_56711__.RAST.CDS.452 | -
PSSA181: Phosphatidylserine syntase (n-C18:1) | CDP-1,2-dioctadec-11-enoylglycerol + L-serine -> CMP + H+ + phosphatidylserine (dioctadec-11-enoyl, n-C18:1) | cytoplasm | 2.7.8.8 | Pseudomonas_monteilii_USDA_ARS_USMARC_56711__.RAST.CDS.640 | -
PSD181: Phosphatidylserine decarboxylase (n-C18:1) | H+ + phosphatidylserine (dioctadec-11-enoyl, n-C18:1) -> CO2 + phosphatidylethanolamine (dioctadec-11-enoyl, n-C18:1) | cytoplasm | 4.1.1.65 | Pseudomonas_monteilii_USDA_ARS_USMARC_56711__.RAST.CDS.3707 | -
LPLIPAL1A181: Lysophospholipase L1 (2-acylglycerophosphotidate, n-C18:1) | 1-octadec-11-enoyl-sn-glycerol 3-phosphate + H2O -> Glycerol 3-phosphate + H+ + octadecenoate (n-C18:1) | cytoplasm | 3.1.1.5 | Pseudomonas_monteilii_USDA_ARS_USMARC_56711__.RAST.CDS.3938 | -
G3PATAI15: anteisopentadecanoyl-glycerol-3-phosphate O-acyltransferase | fa4coa,Anteiso-C15:0 CoA Anteisopentadecanoyl-CoA + Glycerol 3-phosphate + H+ -> 1-anteisopentadecanoyl-sn-glycerol 3-phosphate (12-methyl-tetradecanoyl, anteiso-C15) + CoA | cytoplasm | 2.3.1.15 | Pseudomonas_monteilii_USDA_ARS_USMARC_56711__.RAST.CDS.989 or (Pseudomonas_monteilii_USDA_ARS_USMARC_56711__.RAST.CDS.335 and Pseudomonas_monteilii_USDA_ARS_USMARC_56711__.RAST.CDS.2983) | -
ACOAAGPATAI15: anteisopentadecanoyl-1-acylglycerol-3-phosphate O-acyltransferase | 1-anteisopentadecanoyl-sn-glycerol 3-phosphate (12-methyl-tetradecanoyl, anteiso-C15) + fa4coa,Anteiso-C15:0 CoA Anteisopentadecanoyl-CoA -> CoA + H+ + 1,2-dianteisopentadecanoyl-sn-glycerol 3-phosphate (12-methyl-tetradecanoyl, anteiso-C15) | cytoplasm | 2.3.1.51 | Pseudomonas_monteilii_USDA_ARS_USMARC_56711__.RAST.CDS.867 or Pseudomonas_monteilii_USDA_ARS_USMARC_56711__.RAST.CDS.4133 or Pseudomonas_monteilii_USDA_ARS_USMARC_56711__.RAST.CDS.3022 | -
DASYNAI15: anteisopentadecanoyl-phosphatidate cytidylyltransferase | CTP + H+ + 1,2-dianteisopentadecanoyl-sn-glycerol 3-phosphate (12-methyl-tetradecanoyl, anteiso-C15) -> CDP-1,2-dianteisopentadecanoylglycerol (12-methyl-tetradecanoyl, anteiso-C15) + Diphosphate | cytoplasm | 2.7.7.41 | Pseudomonas_monteilii_USDA_ARS_USMARC_56711__.RAST.CDS.1010 | -
PGSAAI15: anteisopentadecanoyl-CDPdiacylglycerolsn-glycerol-3-phosphate 3-phosphatidyltransferase | CDP-1,2-dianteisopentadecanoylglycerol (12-methyl-tetradecanoyl, anteiso-C15) + Glycerol 3-phosphate -> CMP + H+ + Phosphatidylglycerophosphate (12-methyl-tetradecanoyl, anteiso-C15) | cytoplasm | 2.7.8.5 | Pseudomonas_monteilii_USDA_ARS_USMARC_56711__.RAST.CDS.1586 | -
PGPPAI15: anteisopentadecanoyl-Phosphatidylglycerophosphate phosphohydrolase | H2O + Phosphatidylglycerophosphate (12-methyl-tetradecanoyl, anteiso-C15) -> Phosphatidylglycerol (12-methyl-tetradecanoyl, anteiso-C15) + phosphate | cytoplasm | 3.1.3.27 | Pseudomonas_monteilii_USDA_ARS_USMARC_56711__.RAST.CDS.452 | -
PSSAAI15: anteisopentadecanoyl-CDPdiacylglycerol-serine O-phosphatidyltransferase | CDP-1,2-dianteisopentadecanoylglycerol (12-methyl-tetradecanoyl, anteiso-C15) + L-serine -> CMP + H+ + Phosphatidylserine (12-methyl-tetradecanoyl, anteiso-C15) | cytoplasm | 2.7.8.8 | Pseudomonas_monteilii_USDA_ARS_USMARC_56711__.RAST.CDS.640 | -
PSDAI15: anteisopentadecanoyl-phosphatidylserine decarboxylase | H+ + Phosphatidylserine (12-methyl-tetradecanoyl, anteiso-C15) -> CO2 + Phosphatidylethanolamine (12-methyl-tetradecanoyl, anteiso-C15) | cytoplasm | 4.1.1.65 | Pseudomonas_monteilii_USDA_ARS_USMARC_56711__.RAST.CDS.3707 | -
G3PATAI17: anteisoheptadecanoyl-glycerol-3-phosphate O-acyltransferase | fa12coa,Anteiso-C17:0 CoA Anteisoheptadecanoyl-CoA + Glycerol 3-phosphate -> 1-anteisoheptadecanoyl-sn-glycerol 3-phosphate (14-methyl-hexadecanoyl, anteiso-C17) + CoA | cytoplasm | 2.3.1.15 | Pseudomonas_monteilii_USDA_ARS_USMARC_56711__.RAST.CDS.989 or (Pseudomonas_monteilii_USDA_ARS_USMARC_56711__.RAST.CDS.2983 and Pseudomonas_monteilii_USDA_ARS_USMARC_56711__.RAST.CDS.335) | -